Organism: Methanocaldococcus vulcanius M7. Proteins placed by automatic annotation (unreviewed entries).

Sub-pathway: 2-oxobutanoate from pyruvate
Step 1 of 3: (R)-citramalate synthase (EC 2.3.3.21). Genes: cimA (Metvu_0525, C9RFN2)
  pyruvate + acetyl-CoA + H2O = (3R)-citramalate + CoA + H(+) [RHEA:19045]

Sub-pathway: L-isoleucine from 2-oxobutanoate
Step 1 of 4: acetolactate synthase (EC 2.2.1.6). Genes: Metvu_1653 (C9RDX7), Metvu_1395 (C9RI46)
  2 pyruvate + H(+) = (2S)-2-acetolactate + CO2 [RHEA:25249]
Step 2 of 4: ketol-acid reductoisomerase (NADP(+)) (EC 1.1.1.86); ketol-acid reductoisomerase [NAD(P)(+)] (EC 1.1.1.383); ketol-acid reductoisomerase (NAD(+)) (EC 1.1.1.382). Genes: ilvC (Metvu_0649, C9RG06)
  (2R)-2,3-dihydroxy-3-methylbutanoate + NADP(+) = (2S)-2-acetolactate + NADPH + H(+) [RHEA:22068]
  (2R,3R)-2,3-dihydroxy-3-methylpentanoate + NADP(+) = (S)-2-ethyl-2-hydroxy-3-oxobutanoate + NADPH + H(+) [RHEA:13493]
  (2R)-2,3-dihydroxy-3-methylbutanoate + NAD(+) = (2S)-2-acetolactate + NADH + H(+) [RHEA:30627]
Step 3 of 4: dihydroxy-acid dehydratase (EC 4.2.1.9). Genes: ilvD (Metvu_1111, C9RHB7)
  (2R,3R)-2,3-dihydroxy-3-methylpentanoate = (S)-3-methyl-2-oxopentanoate + H2O [RHEA:27694]
  (2R)-2,3-dihydroxy-3-methylbutanoate = 3-methyl-2-oxobutanoate + H2O [RHEA:24809]
Step 4 of 4: branched-chain-amino-acid transaminase (EC 2.6.1.42). Genes: ilvE (Metvu_0605, C9RFW2)
  L-leucine + 2-oxoglutarate = 4-methyl-2-oxopentanoate + L-glutamate [RHEA:18321]
  L-valine + 2-oxoglutarate = 3-methyl-2-oxobutanoate + L-glutamate [RHEA:24813]
  L-isoleucine + 2-oxoglutarate = (S)-3-methyl-2-oxopentanoate + L-glutamate [RHEA:24801]

Pathway: L-isoleucine biosynthesis (amino-acid biosynthesis) in Methanocaldococcus vulcanius M7.
